Pathway: Carbon fixation in photosynthetic organisms - Shewanella vesiculosa
KEGG pathway svm00710
Organism: Shewanella vesiculosa (Prokaryotes > Bacteria > other Gammaproteobacteria > Shewanella)
Projected from a reference pathway through KEGG orthologs, so not all of it need apply to this organism.
Only part of this genome's gene assignments is listed here.
Class: Metabolism > Energy metabolism

Reductive pentose phosphate cycle (Calvin cycle) (module M00165, partly present):
Step 1: CO2 + D-Ribulose 1,5-bisphosphate => 3-Phospho-D-glycerate. Reaction R00024.
Step 2: 3-Phospho-D-glycerate => 3-Phospho-D-glyceroyl phosphate. ATP + 3-Phospho-D-glycerate <=> ADP + 3-Phospho-D-glyceroyl phosphate (R01512, EC 2.7.2.3). Catalysed by phosphoglycerate kinase: KDH10_003863.
Step 3: 3-Phospho-D-glyceroyl phosphate => D-Glyceraldehyde 3-phosphate. D-Glyceraldehyde 3-phosphate + Orthophosphate + NAD+ <=> 3-Phospho-D-glyceroyl phosphate + NADH + H+ (R01061, EC 1.2.1.12). Catalysed by glyceraldehyde 3-phosphate dehydrogenase (phosphorylating): gap (KDH10_000909), KDH10_000911.
Step 4: D-Glyceraldehyde 3-phosphate <=> Glycerone phosphate (R01015, EC 5.3.1.1). Catalysed by triosephosphate isomerase (TIM): KDH10_001986.
Step 5: D-Glyceraldehyde 3-phosphate + Glycerone phosphate => D-Fructose 1,6-bisphosphate. D-Fructose 1,6-bisphosphate <=> Glycerone phosphate + D-Glyceraldehyde 3-phosphate (R01068, EC 4.1.2.13). Catalysed by fructose-bisphosphate aldolase, class II: KDH10_003864.
Step 6: D-Fructose 1,6-bisphosphate => D-Fructose 6-phosphate. D-Fructose 1,6-bisphosphate + H2O <=> D-Fructose 6-phosphate + Orthophosphate (R00762, EC 3.1.3.11). Catalysed by fructose-1,6-bisphosphatase I: KDH10_002494.
Step 7: D-Fructose 6-phosphate + D-Glyceraldehyde 3-phosphate => D-Erythrose 4-phosphate + D-Xylulose 5-phosphate. Reaction R01067.
Step 8: D-Erythrose 4-phosphate + Glycerone phosphate => Sedoheptulose 1,7-bisphosphate. Sedoheptulose 1,7-bisphosphate <=> Glycerone phosphate + D-Erythrose 4-phosphate (R01829, EC 4.1.2.13). Catalysed by fructose-bisphosphate aldolase, class II: KDH10_003864.
Step 9: From the product of step 7: D-Erythrose 4-phosphate + D-Fructose 6-phosphate => Sedoheptulose 7-phosphate + D-Glyceraldehyde 3-phosphate. Sedoheptulose 7-phosphate + D-Glyceraldehyde 3-phosphate <=> D-Erythrose 4-phosphate + D-Fructose 6-phosphate (R08575, EC 2.2.1.2). Catalysed by transaldolase: tal (KDH10_000016).
Step 10: From the product of step 8: Sedoheptulose 1,7-bisphosphate => Sedoheptulose 7-phosphate. Reaction R01845.
Step 11: Sedoheptulose 7-phosphate + D-Glyceraldehyde 3-phosphate => D-Ribose 5-phosphate + D-Xylulose 5-phosphate. Reaction R01641.
Step 12: D-Ribose 5-phosphate <=> D-Ribulose 5-phosphate (R01056, EC 5.3.1.6). Catalysed by ribose 5-phosphate isomerase A: rpiA (KDH10_002167).
Step 13: From the product of step 11: D-Xylulose 5-phosphate => D-Ribulose 5-phosphate. D-Ribulose 5-phosphate <=> D-Xylulose 5-phosphate (R01529, EC 5.1.3.1). Catalysed by ribulose-phosphate 3-epimerase: rpe (KDH10_002646).
Step 14: D-Ribulose 5-phosphate => D-Ribulose 1,5-bisphosphate. Reaction R01523.

Further reactions:
  Oxaloacetate => (S)-Malate. (S)-Malate + NAD+ <=> Oxaloacetate + NADH + H+ (R00342, EC 1.1.1.37). Catalysed by malate dehydrogenase: mdh (KDH10_002320).
  Oxaloacetate => Phosphoenolpyruvate. ATP + Oxaloacetate <=> ADP + Phosphoenolpyruvate + CO2 (R00341, EC 4.1.1.49). Catalysed by phosphoenolpyruvate carboxykinase (ATP): KDH10_002950.
